Organism: Psychroflexus torquis ATCC 700755. Proteins placed by automatic annotation (unreviewed entries).

Member: lipid IVA 3-deoxy-D-manno-octulosonic acid transferase (EC 2.4.99.12). Genes: P700755_003597 (K4IM97)
  lipid IVA (E. coli) + CMP-3-deoxy-beta-D-manno-octulosonate = alpha-Kdo-(2->6)-lipid IVA (E. coli) + CMP + H(+) [RHEA:28066]

Pathway: LPS core biosynthesis (bacterial outer membrane biogenesis) in Psychroflexus torquis ATCC 700755.
